One subsystem of 16bestgem Fistulifera solaris, a genome-scale metabolic model of Fistulifera solaris: 4 reactions and 9 genes.

1. NAD+ diphosphatase
   NAD+ + H2O → AMP + β-nicotinamide D-ribonucleotide + 2 H+  (cytosol)
   Genes: FisN_11Lh184 and FisN_11Hh184

2. ATP:nicotinamide-nucleotide adenylyltransferase
   β-nicotinate D-ribonucleotide + ATP + H+ → nicotinate adenine dinucleotide + diphosphate  (cytosol)
   Genes: (FisN_15Lh328 and FisN_15Hh328) or (FisN_17Hh116 and FisN_17Lh116) or (FisN_17Lh071 and FisN_17Hh071)

3. NAD+ synthase
   ATP + nicotinate adenine dinucleotide + L-glutamine + H2O → H+ + L-glutamate + AMP + diphosphate + NAD+  (cytosol)
   Genes: FisN_12Hh252

4. NAD+ synthase
   ammonium + ATP + nicotinate adenine dinucleotide → H+ + AMP + diphosphate + NAD+  (cytosol)
   Genes: FisN_12Hh252

Genes: FisN_12Hh252, FisN_11Lh184, FisN_11Hh184, FisN_15Lh328, FisN_15Hh328, FisN_17Hh116, FisN_17Lh116, FisN_17Lh071, FisN_17Hh071

Subsystem: NAD salvage pathway II (PNC IV cycle)